L-methionine biosynthesis via de novo pathway in Stylophora pistillata

Class: Amino-acid biosynthesis. Proteins placed by automatic annotation (unreviewed entries).

Other members. Genes: bhmt (AWC38_SpisGene16070, A0A2B4RPI0), MTR (AWC38_SpisGene4516, A0A2B4SPC3), bhmt (AWC38_SpisGene84, A0A2B4T2J2)
